Organism: Bifidobacterium primatium. Proteins placed by automatic annotation (unreviewed entries).

Sub-pathway: D-fructose 6-phosphate from N-acetylneuraminate
Step 5 of 5: glucosamine-6-phosphate deaminase (EC 3.5.99.6). Genes: nagB (CS006_09900, A0A2M9H6J9)
  alpha-D-glucosamine 6-phosphate + H2O = beta-D-fructose 6-phosphate + NH4(+) [RHEA:12172]

Pathway: N-acetylneuraminate degradation (amino-sugar metabolism) in Bifidobacterium primatium.
